Glycine biosynthesis in Actinomadura syzygii

Class: Amino-acid biosynthesis. Proteins placed by automatic annotation (unreviewed entries).

Sub-pathway: glycine from L-serine
Step 1 of 1: glycine hydroxymethyltransferase (EC 2.1.2.1). Genes: glyA (FXF65_09925, A0A5D0UFL4), glyA (FXF65_04635, A0A5D0UH63)
  (6R)-5,10-methylene-5,6,7,8-tetrahydrofolate + glycine + H2O = (6S)-5,6,7,8-tetrahydrofolate + L-serine [RHEA:15481]
